glycerol degradation I

Organism: Nelumbo nucifera
Source: SacredlotusCyc enzyme list, placed on PMN pathways by enzyme name (computationally predicted pathway/genome database)

Identifier: PWY-4261
Pathway class: Glycerol Degradation
Linked pathways: glycerone phosphate -> gluconeogenesis I -> Glycolysis
Evidence in the reference record: experimental

Summary (from the reference record of this pathway):
In higher plants, the primary seed storage reserve is triacylglycerol. During seed germination, triacylglycerol is broken down to fatty acids and glycerol. Fatty acids are converted to sucrose via glyoxylate cycle to support seedling growth. Radio tracer experiments have also demonstrated that glycerol can be converted to sucrose as well. The contribution of carbon stored as glycerol is relatively small, being estimated of 5% of the total carbon. Two possible routes of glycerol catabolism have been proposed. In the first pathway, glycerol is phosphorylated to glycerol-3-phosphate by glycerol kinase, and then converted to dihydroxyacetone phosphate by glycerol-3-phosphate dehydrogenase. In the second pathway, glycerol is coverted to dihydroxyacetone by NAD-dependent glycerol dehydrogenase, and then phosphorylated to dihydroxyacetone phosphate by dihydroxyacetone kinase. The assertion of the first pathway, not the second pathway, in plants is supported by the following evidence: glycerol kinase and glycerol-3-phosphate dehydrogenase activities are detected in germinating seeds, whereas NAD-dependent glycerol dehydrogenase activity is not; the highest expression of the glycerol kinase and the FAD-dependent glycerol-3-phosphate dehydrogenase genes are detected during seed germination; the glycerol kinase mutant, gli1, of Arabidopsis is disrupted in glycerol catabolism and accumulates glycerol. It is worth noting that, in addition to the mitochondrial FAD-dependent glycerol-3-phosphate dehydrogenase, plants also have cytosolic and plastidial NAD-dependent glycerol-3-phosphate dehydrogenase that can convert glycerol-3-phosphate to dihydroxyacetone phosphate. But the NAD-dependent glycerol-3-phosphate dehydrogenase is unlikely to be involved in glycerol degradation since the equilibrium constant favors the synthesis of glycerol-3-phosphate. The product of glycerol degradation, dihydroxyacetone phosphate, can be converted to sugars via gluconeogenesis.

Reactions in order:
1. glycerol [out] => glycerol [in] (TRANS-RXN-131; location: inner membrane (sensu Gram-negative Bacteria))
   no enzyme is linked to this step in the database
2. glycerol + ATP => H+ + sn-glycerol 3-phosphate + ADP (EC 2.7.1.30; GLYCEROL-KIN-RXN)
   enzyme: glycerol kinase, encoded by LOC104592538, LOC104588607
3. an electron-transfer quinone + sn-glycerol 3-phosphate [in] => an electron-transfer quinol + glycerone phosphate [in] (EC 1.1.5.3; RXN-15745; location: inner membrane (sensu Gram-negative Bacteria))
   no enzyme is linked to this step in the database

Genes (2): LOC104592538, LOC104588607
